Organism: Arboricoccus pini. Proteins placed by automatic annotation (unreviewed entries).

Sub-pathway: glycolate from 2-phosphoglycolate
Step 1 of 1: phosphoglycolate phosphatase (EC 3.1.3.18). Genes: SAMN07250955_10582 (A0A212R2T4)
  2-phosphoglycolate + H2O = glycolate + phosphate [RHEA:14369]

Pathway: glycolate biosynthesis (organic acid metabolism) in Arboricoccus pini.
